Organism: Hordeum vulgare
Source: MapMan bin assignment (PLAZA 5.0)

Genes assigned to this bin (1):
- Horvu_MOREX_5H01G445700

MapMan bin: Lipid metabolism > fatty acid biosynthesis > plastidial fatty acid synthase (ptFAS) system > termination of fatty acid chains > oleoyl-ACP thioesterase (FATA)
Identifier: 5.1.4.7.1
Parent bin: Lipid metabolism > fatty acid biosynthesis > plastidial fatty acid synthase (ptFAS) system > termination of fatty acid chains
